Disease: anisometropia
Species: Mus musculus
Database: Rat Genome Database disease ontology annotations
Description: A condition of an inequality of refractive power of the two eyes.
Identifier: DOID:12273
Parent terms: is a refractive error
Evidence codes: ISO sequence orthology

Genes annotated directly (9):
- Alx4 (aristaless-like homeobox 4): ISO from ClinVar PMID:19692347
- Gnaq (guanine nucleotide binding protein, alpha q polypeptide): ISO from ClinVar PMID:23656586
- Hecw2 (HECT, C2 and WW domain containing E3 ubiquitin protein ligase 2): ISO from ClinVar
- Mcm7 (minichromosome maintenance complex component 7): ISO from ClinVar
- Mrtfb (myocardin related transcription factor B): ISO from ClinVar PMID:37013900
- Pogz (pogo transposable element with ZNF domain): ISO from ClinVar PMID:25533962
- Pten (phosphatase and tensin homolog): ISO from CTD PMID:9286463
- Puf60 (poly-U binding splicing factor 60): ISO from ClinVar PMID:25741868
- Satb2 (special AT-rich sequence binding protein 2): ISO from ClinVar PMID:25741868
